Organism: Oidiodendron maius Zn. Proteins placed by automatic annotation (unreviewed entries).

Sub-pathway: L-alpha-aminoadipate from 2-oxoglutarate
Step 1 of 5: homocitrate synthase (EC 2.3.3.14). Genes: OIDMADRAFT_34891 (A0A0C3GVI7)
  acetyl-CoA + 2-oxoglutarate + H2O = (2R)-homocitrate + CoA + H(+) [RHEA:12929]
Step 3 of 5: homoaconitate hydratase (EC 4.2.1.36). Genes: OIDMADRAFT_173650 (A0A0C3C1Z7)
  (2R,3S)-homoisocitrate = cis-homoaconitate + H2O [RHEA:15485]

Sub-pathway: L-lysine from L-alpha-aminoadipate (fungal route)
Step 1 of 3: L-aminoadipate-semialdehyde dehydrogenase (EC 1.2.1.31); L-2-aminoadipate reductase (EC 1.2.1.95). Genes: OIDMADRAFT_160107 (A0A0C3CUD6)
  (S)-2-amino-6-oxohexanoate + NADP(+) + H2O = L-2-aminoadipate + NADPH + 2 H(+) [RHEA:12304]
  (S)-2-amino-6-oxohexanoate + NAD(+) + H2O = L-2-aminoadipate + NADH + 2 H(+) [RHEA:12308]
  (S)-2-amino-6-oxohexanoate + AMP + diphosphate + NADP(+) = L-2-aminoadipate + NADPH + ATP + H(+) [RHEA:46936]
Step 3 of 3: saccharopine dehydrogenase (NAD(+), L-lysine-forming) (EC 1.5.1.7). Genes: OIDMADRAFT_206297 (A0A0C3GGE1)
  L-saccharopine + NAD(+) + H2O = L-lysine + 2-oxoglutarate + NADH + H(+) [RHEA:12440]

Pathway: L-lysine biosynthesis via AAA pathway (amino-acid biosynthesis) in Oidiodendron maius Zn.
